# Cellular respiration > tricarboxylic acid cycle > succinate dehydrogenase complex > components > membrane-anchor component SDH4

Organism: Brassica rapa
Source: MapMan bin assignment (PLAZA 5.0)

Genes assigned to this bin (2):
- BraA05t19128Z
- BraA03t11784Z

Identifier: 2.3.6.1.4
Parent bin: Cellular respiration > tricarboxylic acid cycle > succinate dehydrogenase complex > components
